Terpenoid backbone biosynthesis in Propionibacterium jensenii DSM 20535
Subsystem of AGORA2 Propionibacterium jensenii DSM 20535, a genome-scale metabolic model of Propionibacterium jensenii DSM 20535, version 2.01. It holds 17 reactions and 9 genes.
Reactions are grouped by the subsystem they have in other AGORA2 strains.

reaction | equation | compartment | EC | gene rule | PMID
DXPS: 1-deoxy-D-xylulose 5-phosphate synthase | Glyceraldehyde 3-phosphate + H+ + Pyruvate => CO2 + 1-deoxy-D-xylulose 5-phosphate | cytoplasm | 4.1.3.37 | g.207245.CDS.1933 | -
DXPRIr: 1-deoxy-D-xylulose reductoisomerase, reversible | 1-deoxy-D-xylulose 5-phosphate + H+ + NADPH <=> 2-C-methyl-D-erythritol 4-phosphate + NADP+ | cytoplasm | 1.1.1.267 | g.207245.CDS.882 | -
MEPCT: 2-C-methyl-D-erythritol 4-phosphate cytidylyltransferase | 2-C-methyl-D-erythritol 4-phosphate + CTP + H+ => 4-(cytidine 5-diphospho)-2-C-methyl-D-erythritol + Diphosphate | cytoplasm | 2.7.7.60 | g.207245.CDS.1909 | -
CDPMEK: 4-(cytidine 5-diphospho)-2-C-methyl-D-erythritol kinase | 4-(cytidine 5-diphospho)-2-C-methyl-D-erythritol + ATP => 2-phospho-4-(cytidine 5-diphospho)-2-C-methyl-D-erythritol + ADP + H+ | cytoplasm | 2.7.1.148 | g.207245.CDS.2078 | -
MECDPS: 2-C-methyl-D-erythritol 2,4-cyclodiphosphate synthase | 2-phospho-4-(cytidine 5-diphospho)-2-C-methyl-D-erythritol => 2-C-methyl-D-erythritol 2,4-cyclodiphosphate + CMP | cytoplasm | 4.6.1.12 | g.207245.CDS.1906 | -
MECDPDH2: 2C-methyl-D-erythritol 2,4 cyclodiphosphate dehydratase | 2-C-methyl-D-erythritol 2,4-cyclodiphosphate + NADH => 1-hydroxy-2-methyl-2-(E)-butenyl 4-diphosphate + H2O + NAD+ | cytoplasm | 1.17.7.1 | g.207245.CDS.284 | -
DMPPS: 1-hydroxy-2-methyl-2-(E)-butenyl 4-diphosphate reductase (dmpp) | 1-hydroxy-2-methyl-2-(E)-butenyl 4-diphosphate + H+ + NADH => Dimethylallyl diphosphate + H2O + NAD+ | cytoplasm | 1.17.1.2 | g.207245.CDS.2518 | -
DMPPS2r: 4-hydroxy-3-methylbut-2-enyl diphosphate reductase (NADP), reversible | 1-hydroxy-2-methyl-2-(E)-butenyl 4-diphosphate + H+ + NADPH <=> Dimethylallyl diphosphate + H2O + NADP+ | cytoplasm | 1.17.1.2 | g.207245.CDS.2518 | -
IPDPS: 1-hydroxy-2-methyl-2-(E)-butenyl 4-diphosphate reductase (ipdp) | 1-hydroxy-2-methyl-2-(E)-butenyl 4-diphosphate + H+ + NADH => H2O + Isopentenyl diphosphate + NAD+ | cytoplasm | 1.17.1.2 | g.207245.CDS.2518 | -
GGTT: geranylgeranyltranstransferase | 2-trans,6-trans,10-trans-geranylgeranyl diphosphate(3-) + Isopentenyl diphosphate => all-trans-Pentaprenyl diphosphate + Diphosphate | cytoplasm | 2.5.1.81 | g.207245.CDS.2072 | -
PPTT: trans-pentaprenyltranstransferase | Isopentenyl diphosphate + all-trans-Pentaprenyl diphosphate => all-trans-Hexaprenyl diphosphate + Diphosphate | cytoplasm | 2.5.1.90 | g.207245.CDS.2072 | -
HEXTT: trans-hexaprenyltranstransferase | all-trans-Hexaprenyl diphosphate + Isopentenyl diphosphate => all-trans-Heptaprenyl diphosphate + Diphosphate | cytoplasm | 2.5.1.30 | g.207245.CDS.2072 | -
HETT: all-trans-Heptaprenyltransferase | all-trans-Heptaprenyl diphosphate + Isopentenyl diphosphate => all-trans-Octaprenyl diphosphate + Diphosphate | cytoplasm | 2.5.1.90 | g.207245.CDS.2072 | -
IPDPS2: isopentenyl-diphosphateNAD(P)+ oxidoreductase | 1-hydroxy-2-methyl-2-(E)-butenyl 4-diphosphate + H+ + NADPH => H2O + Isopentenyl diphosphate + NADP+ | cytoplasm | 1.17.1.2 | g.207245.CDS.2518 | -
GGT: geranylgeranyltransferase | 2 2-trans,6-trans,10-trans-geranylgeranyl diphosphate(3-) <=> Prephytoene diphosphate + Diphosphate | cytoplasm | 2.5.1.32 | g.207245.CDS.2715 | -
PPHTDK: geranylgeranyltransferase | Prephytoene diphosphate <=> Phytoene + Diphosphate | cytoplasm | 2.5.1.32 | g.207245.CDS.2715 | -
PPHTDT: geranylgeranyltransferase | Prephytoene diphosphate <=> 15-cis-Phytoene + Diphosphate | cytoplasm | 2.5.1.32 | g.207245.CDS.2715 | -

Genes: g.207245.CDS.2078, g.207245.CDS.2518, g.207245.CDS.882, g.207245.CDS.1933, g.207245.CDS.2715, g.207245.CDS.2072, g.207245.CDS.284, g.207245.CDS.1906, g.207245.CDS.1909